# Spliceosome - Aspergillus fumigatus
KEGG pathway afm03040
Organism: Aspergillus fumigatus (Eukaryotes > Fungi > Ascomycetes > Eurotiomycetes)
Derived from the reference map by orthology, which does not show that the pathway is active here.
Class: Genetic Information Processing > Transcription

After transcription, eukaryotic mRNA precursors contain protein-coding exons and noncoding introns. In the following splicing, introns are excised and exons are joined by a macromolecular complex, the spliceosome. The standard spliceosome is made up of five small nuclear ribonucleoproteins (snRNPs), U1, U2, U4, U5, and U6 snRNPs, and several spliceosome-associated proteins (SAPs). Spliceosomes are not a simple stable complex, but a dynamic family of particles that assemble on the mRNA precursor and help fold it into a conformation that allows transesterification to proceed. Various spliceosome forms (e.g. A-, B- and C-complexes) have been identified.

## Genes
AFUA_1G10050: DEAD/DEAH box RNA helicase [K12811; EC 5.6.2.7]
AFUA_6G02630: ATP dependent RNA helicase (Sub2) [K12812; EC 5.6.2.7]
AFUA_2G07710: mRNA splicing factor RNA helicase (Cdc28) [K12813; EC 5.6.2.6]
AFUA_1G03820: mRNA splicing factor RNA helicase (Prp16) [K12815; EC 5.6.2.6]
AFUA_6G07300: mRNA splicing factor (Prp17) [K12816]
AFUA_1G16990: mRNA splicing factor (Prp18) [K12817]
AFUA_5G10830: RNA helicase-like splicing factor (HRH1) [K12818; EC 5.6.2.6]
AFUA_3G06770: mRNA splicing protein [K12819]
AFUA_5G11620: pre-mRNA splicing factor RNA helicase (Prp43) [K12820; EC 5.6.2.6]
AFUA_4G07740: small nuclear ribonucleoprotein SmB [K11086]
AFUA_2G05110: small nuclear ribonucleoprotein SmD1 [K11087]
AFUA_5G12910: small nuclear ribonucleoprotein SmD2 [K11096]
AFUA_4G10240: small nuclear ribonucleoprotein SmD3 [K11088]
AFUA_7G05980: small nuclear ribonucleoprotein SmE [K11097]
AFUA_2G15500: small nuclear ribonucleoprotein SmF [K11098]
AFUA_8G04960: small nuclear ribonucleoprotein SmG [K11099]
AFUA_5G13480: U1 small nuclear ribonucleoprotein 70 kDa [K11093]
AFUA_4G13350: U1 snRNP complex component Yhc1 [K11095]
AFUA_1G10320: formin binding protein (FNB3) [K12821]
AFUA_2G10750: RNA helicase (Dbp) [K12823; EC 5.6.2.7]
AFUA_5G11000: small nuclear ribonucleoprotein U2, A' [K11092]
AFUA_3G06440: pre-mRNA splicing factor [K12825]
AFUA_4G11880: splicing factor 3a subunit 2 [K12826]
AFUA_5G02420: splicing factor 3a subunit 3 [K12827]
AFUA_2G13780: splicing factor 3B subunit 1 [K12828]
AFUA_5G04420: splicing factor 3b, subunit 2, 145kD [K12829]
AFUA_6G13410: nuclear mRNA splicing factor [K12830]
AFUA_6G05180: splicing factor 3b subunit 4 [K12831]
AFUA_1G05700: splicing factor 3B subunit 10 (SF3b10) [K12832]
AFUA_2G05960: pre-mRNA branch site protein p14 [K12833]
AFUA_3G02380: U2 auxiliary factor small subunit [K12836]
AFUA_7G05310: splicing factor u2af large subunit [K12837]
AFUA_6G09950: hypothetical protein [K12839]
AFUA_4G06840: G-patch DNA repair protein (Drt111) [K12840]
AFUA_3G10450: hypothetical protein [K12842]
AFUA_2G15210: small nuclear ribonucleoprotein (LSM2) [K12621]
AFUA_5G12570: U6 small nuclear ribonucleoprotein (Lsm3) [K12622]
AFUA_2G12020: U6 snRNA-associated Sm-like protein LSM4 [K12623]
AFUA_7G04280: small nuclear ribonucleoprotein (LSM5) [K12624]
AFUA_6G06325: U6 snRNA-associated Sm-like protein LSm6 [K12625]
AFUA_1G14290: small nuclear ribonucleoprotein (LSM7) [K12626]
AFUA_1G11670: small nuclear ribonucleoprotein Lsm8 [K12627]
AFUA_1G13890: U4/U6 small nuclear ribonucleoprotein [K12843]
AFUA_8G04590: pre-mRNA splicing factor [K12662]
AFUA_8G03890: peptidyl-prolyl cis-trans isomerase [K09567; EC 5.2.1.8]
AFUA_1G10190: pre-mRNA splicing factor (Prp31) [K12844]
AFUA_2G05950: snRNP and snoRNP protein (Snu13) [K12845]
AFUA_6G04180: hypothetical protein [K12846]
AFUA_4G07520: snRNP assembly factor [K12847]
AFUA_4G10420: DNA binding protein SART-1 [K11984]
AFUA_1G14060: C2H2 finger domain protein [K12848]
AFUA_5G09060: RNA binding protein [K12849]
AFUA_8G03990: U5 snRNP component Snu114, putative [K12852]
AFUA_8G04740: pre-mRNA splicing helicase [K12854; EC 5.6.2.6]
AFUA_2G06070: mRNA splicing factor (Prp1/Zer1) [K12855]
AFUA_2G03030: pre-mRNA splicing factor (Prp8) [K12856]
AFUA_7G02280: U5 snRNP complex subunit [K12857]
AFUA_4G09020: DEAD/DEAH box helicase [K12858; EC 5.6.2.7]
AFUA_3G12290: pre-mRNA splicing factor Dim1 [K12859]
AFUA_5G13510: cell cycle control protein (Cwf8) [K10599; EC 2.3.2.27]
AFUA_2G05540: cell division control protein (Cdc5) [K12860]
AFUA_1G06460: BCAS2 family protein [K12861]
AFUA_1G10710: mRNA splicing protein (Prp5) [K12862]
AFUA_2G08870: cell cycle control protein Cwf15 [K12863]
AFUA_7G01910: DUF1716 domain protein [K12864]
AFUA_1G07440: molecular chaperone Hsp70 [K03283]
AFUA_8G03930: Hsp70 chaperone (HscA) [K03283]
AFUA_5G03050: transcriptional regulator Cwf13/SkiP [K06063]
AFUA_5G11910: DNA repair and transcription protein (Xab2) [K12867]
AFUA_4G09800: SYF2 splicing factor family protein [K12868]
AFUA_1G10200: cell cycle control protein (Cwf4) [K12869]
AFUA_5G08690: pre-mRNA splicing factor [K12870]
AFUA_6G02140: peptidyl prolyl cis-trans isomerase (CypC) [K12733; EC 5.2.1.8]
AFUA_1G09380: hypothetical protein [K12871]
AFUA_4G03640: pre-RNA splicing factor Slt11 [K12872]
AFUA_5G05610: cell cycle control protein Cwf14/Bud31 [K12873]
AFUA_4G04350: DEAD helicases superfamily protein (Aquarius) [K12874]
AFUA_5G02410: eukaryotic translation initiation factor eIF-4A subunit [K13025; EC 5.6.2.7]
AFUA_2G03260: RNA binding protein (Rbm8A) [K12876]
AFUA_1G10960: Mago nashi domain protein [K12877]
AFUA_4G04330: THO complex subunit Tho1 [K12878]
AFUA_5G07180: THO complex component (Rlr1) [K12879]
AFUA_4G12190: WD repeat-containing protein [K12880]
AFUA_5G08310: RNA binding protein [K12881]
AFUA_5G13860: RNA annealing protein Yra1 [K12881]
AFUA_6G05130: snRNA cap binding complex subunit (Gcr3) [K12882]
AFUA_2G08570: small subunit of nuclear cap-binding protein complex [K12883]
